# RNA processing > RNA modification > histidine-tRNA maturation > histidine-tRNA guanylyltransferase (ICA)

Organism: Setaria italica
Source: MapMan bin assignment (PLAZA 5.0)

Genes assigned to this bin (1):
- Seita.3G166000

Identifier: 16.5.10.1
Parent bin: RNA processing > RNA modification > histidine-tRNA maturation
